Sulfur relay system - Trypanosoma cruzi
KEGG pathway tcr04122
Organism: Trypanosoma cruzi (Eukaryotes > Protists > Euglenozoa > Kinetoplasts)
Projected from a reference pathway through KEGG orthologs, so not all of it need apply to this organism.
Class: Genetic Information Processing > Folding, sorting and degradation

Ubiquitin and ubiquitin-like proteins (Ubls) are signalling messengers that control many cellular functions, such as cell proliferation, apoptosis, and DNA repair. It is suggested that Ub-protein modification evolved from prokaryotic sulfurtransfer systems. Molybdenum cofactor (Moco) and thiamin are sulfur-containing cofactors whose biosynthesis includes a key sulfur transfer step that uses unique sulfur carrier proteins, MoaD and ThiS. Ubiquitin, MoaD, and ThiS are all structurally related proteins whose C-termini are activated through adenylation by homologous E1-like enzymes. s2T biosynthesis may share similar chemistry with Moco and thiamin synthesis. In Saccharomyces cerevisiae, Urm1 and Uba4 function as part of a ubl protein conjugation system, though they have sequence homology to bacterial sulfur-transfer enzymes and the ability to function in sulfur transfer.

[Interactions and regulation (reference wiring, genes placed by orthology)]
* 506629.70 [iscS]/509831.10 [iscS] activates 508173.40 [TST].
* 508173.40 [TST] activates 506127.80 [MOCS3].
* 503797.10 [CTU1]/508727.30 [CTU1] activates 506737.10 [CTU2]/511855.80 [CTU2].
* 506629.70 [iscS]/509831.10 [iscS] activates 506127.80 [MOCS3].
* 504013.55 [URM1]/510879.60 [URM1] activates 506127.80 [MOCS3].

[Genes]
* 506629.70: cysteine desulfurase [K04487; EC 2.8.1.7]
* 509831.10: cysteine desulfurase [K04487; EC 2.8.1.7]
* 508173.40: mercaptopyruvate sulfurtransferase [K01011; EC 2.8.1.1, 2.8.1.2]
* 504013.55: hypothetical protein [K12161]
* 510879.60: hypothetical protein [K12161]
* 506127.80: molybdopterin synthase sulphurylase-like protein [K11996; EC 2.7.7.80, 2.8.1.11]
* 503797.10: hypothetical protein [K14168; EC 2.7.7.-]
* 508727.30: hypothetical protein [K14168; EC 2.7.7.-]
* 506737.10: hypothetical protein [K14169]
* 511855.80: hypothetical protein [K14169]

[Compounds on the reference map, across all species]
S-Adenosyl-L-methionine; L-Alanine; GTP; L-Cysteine; Thiamine; tRNA uridine; O-Acetyl-L-serine; Molybdopterin; tRNA containing 2-thiouridine; Molybdoenzyme molybdenum cofactor; Precursor Z

[Related pathways]
* Cysteine and methionine metabolism; Thiamine metabolism; Folate biosynthesis; Ubiquitin mediated proteolysis
